One subsystem of EMBL GEMs Melissococcus plutonius S1, a genome-scale metabolic model of Melissococcus plutonius S1: 66 reactions and 48 genes.
The model file names no subsystems; reactions are grouped by the subsystem or pathway that their identifiers have in BiGG, VMH, KEGG or MetaCyc, so a group may be only a fragment of its pathway.

1. S-Propane-1,2-diol facilitated transport
   (S)-Propane-1,2-diol [extracellular space] <-> (S)-Propane-1,2-diol [cytosol]

2. Lacaldehyde reductase (S-propane-1,2-diol forming), EC 1.1.1.77
   H+ + L-Lactaldehyde + Nicotinamide adenine dinucleotide - reduced <-> (S)-Propane-1,2-diol + Nicotinamide adenine dinucleotide  (cytosol)
   Genes: WP_013773369.1

3. 5-dehydro-D-gluconate reductase, EC 1.1.1.69
   5-Dehydro-D-gluconate + H+ + Nicotinamide adenine dinucleotide phosphate - reduced <-> D-Gluconate + Nicotinamide adenine dinucleotide phosphate  (cytosol)
   Genes: WP_099046192.1

4. Gluconokinase, EC 2.7.1.12
   ATP + D-Gluconate -> 6-Phospho-D-gluconate + ADP + H+  (cytosol)
   Genes: WP_048589764.1

5. Arbutin 6-phosphate glucohydrolase, EC 3.2.1.86
   Arbutin 6-phosphate + H2O -> D-Glucose 6-phosphate + Hydroquinone  (cytosol)
   Genes: WP_048665682.1

6. Phosphoglucomutase, EC 5.4.2.5
   D-Glucose 1-phosphate <-> D-Glucose 6-phosphate  (cytosol)
   Genes: WP_048589753.1

7. N-acetylmuramate 6-phosphate hydrolase, EC 4.2.1.126
   N-acetylmuramate 6-phosphate + H2O -> N-Acetyl-D-glucosamine 6-phosphate + D-Lactate  (cytosol)
   Genes: murQ

8. N-acetylglucosamine-6-phosphate deacetylase, EC 3.5.1.25
   N-Acetyl-D-glucosamine 6-phosphate + H2O -> Acetate + D-Glucosamine 6-phosphate  (cytosol)
   Genes: WP_013773867.1

9. Glucosamine-6-phosphate deaminase, EC 3.5.99.6
   D-Glucosamine 6-phosphate + H2O -> D-Fructose 6-phosphate + Ammonium  (cytosol)
   Genes: WP_013773330.1 or WP_048589670.1

10. D-fructose 6-phosphate phosphatase
   D-Fructose 6-phosphate + H2O -> D-Fructose + Phosphate  (cytosol)
   Genes: WP_013774378.1

11. Hexokinase (D-fructose:ATP), EC 2.7.1.4
   ATP + D-Fructose -> ADP + D-Fructose 6-phosphate + H+  (cytosol)
   Genes: WP_013773424.1

12. Mannose-6-phosphate isomerase, EC 5.3.1.8
   D-Mannose 6-phosphate <-> D-Fructose 6-phosphate  (cytosol)
   Genes: WP_013774414.1

13. Xylose isomerase, EC 5.3.1.5
   D-Glucose <-> D-Fructose  (cytosol)
   Genes: WP_048593176.1

14. N-acetylmannosamine 6-phosphate epimerase, EC 5.1.3.9
   N-Acetyl-D-mannosamine 6-phosphate <-> N-Acetyl-D-glucosamine 6-phosphate  (cytosol)

15. Alcohol dehydrogenase (glycerol), EC 1.1.1.72
   D-Glyceraldehyde + H+ + Nicotinamide adenine dinucleotide - reduced <-> Glycerol + Nicotinamide adenine dinucleotide  (cytosol)

16. Glycerol dehydrogenase, EC 1.1.1.6
   Glycerol + Nicotinamide adenine dinucleotide -> Dihydroxyacetone + H+ + Nicotinamide adenine dinucleotide - reduced  (cytosol)
   Genes: WP_013774022.1

17. Altronate hydrolase, EC 4.2.1.7
   D-Altronate -> 2-Dehydro-3-deoxy-D-gluconate + H2O  (cytosol)
   Genes: WP_048589680.1

18. 2-dehydro-3-deoxygluconokinase, EC 2.7.1.45
   2-Dehydro-3-deoxy-D-gluconate + ATP -> 2-Dehydro-3-deoxy-D-gluconate 6-phosphate + ADP + H+  (cytosol)
   Genes: WP_013774563.1

19. N-acetyl-D-mannosamine kinase, EC 2.7.1.60
   N-Acetyl-D-mannosamine + ATP -> N-Acetyl-D-mannosamine 6-phosphate + ADP + H+  (cytosol)
   Genes: hprK

20. L-fucose isomerase, EC 5.3.1.3
   D Arabinose <-> D-Ribulose  (cytosol)
   Genes: WP_048589640.1

21. L-arabinose isomerase, EC 5.3.1.4
   L-Arabinose <-> L-Ribulose  (cytosol)
   Genes: WP_048589676.1

22. L-ribulokinase (L-ribulose), EC 2.7.1.16
   ATP + L-Ribulose -> ADP + H+ + L-Ribulose 5-phosphate  (cytosol)
   Genes: WP_048589894.1

23. L-ribulose-phosphate 4-epimerase, EC 5.1.3.4
   L-Ribulose 5-phosphate <-> D-Xylulose 5-phosphate  (cytosol)
   Genes: WP_048589893.1

24. Arginine deiminase, EC 3.5.3.6
   L-Arginine + H2O -> L-Citrulline + Ammonium  (cytosol)
   Genes: WP_013773987.1

25. 6-phospho-beta-glucosidase
   H2O + 6pgg c -> D-Glucose 6-phosphate + D-Glucose  (cytosol)
   Genes: WP_048665682.1

26. Cytidine hydrolase, EC 3.2.2.8
   Cytidine + H2O -> Cytosine + D-Ribose  (cytosol)
   Genes: rihA

27. Ribokinase, EC 2.7.1.15
   ATP + D-Ribose -> ADP + H+ + Alpha-D-Ribose 5-phosphate  (cytosol)

28. Phosphopentomutase, EC 5.4.2, 5.4.2.2, 5.4.2.7
   Alpha-D-Ribose 1-phosphate <-> Alpha-D-Ribose 5-phosphate  (cytosol)
   Genes: WP_048589588.1

29. Ribose 5-phosphate phosphatase
   H2O + Alpha-D-Ribose 5-phosphate -> Phosphate + D-Ribose  (cytosol)
   Genes: WP_013774378.1

30. Fructose-1-phosphate kinase, EC 2.7.1.56
   ATP + D-Fructose 1-phosphate -> ADP + D-Fructose 1,6-bisphosphate + H+  (cytosol)
   Genes: pfkB

31. Glycerol-3-phosphatase, EC 3.1.3.21
   Glycerol 3-phosphate + H2O -> Glycerol + Phosphate  (cytosol)
   Genes: WP_013774378.1

32. Glucuronate isomerase (D-glucuronate), EC 5.3.1.12
   D-Glucuronate <-> D-Fructuronate  (cytosol)
   Genes: WP_048590024.1

33. Mannonate oxidoreductase, EC 1.1.1.57
   D-Mannonate + Nicotinamide adenine dinucleotide <-> D-Fructuronate + H+ + Nicotinamide adenine dinucleotide - reduced  (cytosol)
   Genes: WP_013774331.1

34. Glucuronate isomerase (D-galacturonate), EC 5.3.1.12
   D-Galacturonate <-> D-Tagaturonate  (cytosol)
   Genes: WP_048590024.1

35. Tagaturonate reductase, EC 1.1.1.58
   D-Altronate + Nicotinamide adenine dinucleotide <-> H+ + Nicotinamide adenine dinucleotide - reduced + D-Tagaturonate  (cytosol)

36. Hydroxypyruvate reductase (NADH), EC 1.1.1.81
   H+ + Hydroxypyruvate + Nicotinamide adenine dinucleotide - reduced -> (R)-Glycerate + Nicotinamide adenine dinucleotide  (cytosol)
   Genes: WP_048589619.1

37. L-idonate 5-dehydrogenase, EC 1.1.1.366
   5-Dehydro-D-gluconate + H+ + Nicotinamide adenine dinucleotide - reduced <-> L-Idonate + Nicotinamide adenine dinucleotide  (cytosol)

38. Ketoinositol reductase
   Myo-Inositol + Nicotinamide adenine dinucleotide phosphate <-> H+ + Nicotinamide adenine dinucleotide phosphate - reduced + 2-Inosose  (cytosol)
   Genes: WP_013774233.1

39. B-galactosidase, EC 3.2.1.23
   H2O + Lactose -> D-Galactose + D-Glucose  (cytosol)
   Genes: WP_048589593.1 or WP_048590013.1 or WP_099046203.1

40. Galactokinase, EC 2.7.1.6
   ATP + D-Galactose <-> ADP + Alpha-D-Galactose 1-phosphate + H+  (cytosol)
   Genes: WP_048589709.1

41. UDPglucose--hexose-1-phosphate uridylyltransferase, EC 2.7.7.12
   Alpha-D-Galactose 1-phosphate + UDPglucose <-> D-Glucose 1-phosphate + UDPgalactose  (cytosol)

42. UDPglucose 4-epimerase, EC 5.1.3.2
   UDPglucose <-> UDPgalactose  (cytosol)
   Genes: WP_013773514.1 or WP_013773729.1 or WP_048589686.1

43. B-galactosidase, EC 3.2.1.23
   H2O + Lactose -> D-Galactose + D-Glucose  (periplasm)
   Genes: WP_048590013.1

44. Lyxose isomerase, EC 5.3.1.-
   L-Lyxose -> L-Xylulose  (cytosol)
   Genes: WP_013774557.1

45. L-xylulokinase, EC 2.7.1.53
   ATP + L-Xylulose -> ADP + H+ + L-Xylulose 5-phosphate  (cytosol)

46. L-xylulose 5-phosphate 3-epimerase, EC 5.1.3.22
   L-Xylulose 5-phosphate -> L-Ribulose 5-phosphate  (cytosol)
   Genes: WP_048589893.1

47. D-mannonate hydrolyase, EC 4.2.1.8
   D-Mannonate -> 2-Dehydro-3-deoxy-D-gluconate + H2O  (cytosol)
   Genes: WP_048589941.1

48. 2-Oxobutanoate formate lyase, EC 2.3.1.54
   2-Oxobutanoate + Coenzyme A -> Formate + Propanoyl-CoA  (cytosol)
   Genes: WP_048589877.1 or (pflA and WP_048589877.1)

49. Pyruvate synthase
   2-Oxobutanoate + Coenzyme A + Ferredoxin (oxidized form 4:2) <-> CO2 + H+ + Propanoyl-CoA + Ferredoxin (reduced form 4:2)  (cytosol)

50. Phosphate acetyltransferase, EC 2.3.1.8
   Phosphate + Propanoyl-CoA -> Coenzyme A + Propanoyl phosphate  (cytosol)
   Genes: WP_013773633.1

51. Propionate kinase, EC 2.7.2.15
   ADP + Propanoyl phosphate <-> ATP + Propionate (n-C3:0)  (cytosol)
   Genes: WP_013774252.1

52. Acetate-CoA ligase (ADP-forming), EC 6.2.1.13
   ATP + Coenzyme A + Propionate (n-C3:0) -> ADP + Phosphate + Propanoyl-CoA  (cytosol)

53. Phosphofructokinase, EC 2.7.1.56
   ATP + D-Tagatose 6-phosphate -> ADP + H+ + D-Tagatose 1,6-biphosphate  (cytosol)
   Genes: WP_013773289.1 or pfkA

54. Tagatose-bisphosphate aldolase, EC 4.1.2.40
   D-Tagatose 1,6-biphosphate <-> Dihydroxyacetone phosphate + Glyceraldehyde 3-phosphate  (cytosol)
   Genes: WP_013773290.1

55. Rhamnulose-1-phosphate aldolase, EC 4.1.2.19
   L-Rhamnulose 1-phosphate <-> Dihydroxyacetone phosphate + L-Lactaldehyde  (cytosol)
   Genes: WP_048589980.1

56. Phosphoglycolate phosphatase, EC 3.1.3.18
   2-Phosphoglycolate + H2O -> Glycolate + Phosphate  (cytosol)
   Genes: WP_013774382.1

57. Phosphomannomutase, EC 5.4.2.8
   D-Mannose 1-phosphate <-> D-Mannose 6-phosphate  (cytosol)

58. Mannose 6-phosphate phosphatase
   H2O + D-Mannose 6-phosphate -> D-Mannose + Phosphate  (cytosol)
   Genes: WP_013774378.1

59. Hexokinase (D-mannose:ATP), EC 2.7.1.7
   ATP + D-Mannose -> ADP + H+ + D-Mannose 6-phosphate  (cytosol)

60. Phosphopentomutase 2 (deoxyribose), EC 5.4.2.7
   2-Deoxy-D-ribose 1-phosphate <-> 2-Deoxy-D-ribose 5-phosphate  (cytosol)
   Genes: WP_048589588.1

61. Deoxyribose-phosphate aldolase, EC 4.1.2.4
   2-Deoxy-D-ribose 5-phosphate -> Acetaldehyde + Glyceraldehyde 3-phosphate  (cytosol)

62. L-rhamnose isomerase, EC 5.3.1.14
   L-Rhamnose <-> L-Rhamnulose  (cytosol)
   Genes: WP_013774557.1

63. Rhamnulokinase, EC 2.7.1.5
   ATP + L-Rhamnulose -> ADP + H+ + L-Rhamnulose 1-phosphate  (cytosol)

64. Uridine hydrolase, EC 3.2.2.3
   H2O + Uridine -> D-Ribose + Uracil  (cytosol)
   Genes: rihA

65. Xylose isomerase, EC 5.3.1.5
   D-Xylose <-> D-Xylulose  (cytosol)
   Genes: WP_048593176.1

66. Xylulokinase, EC 2.7.1.17
   ATP + D-Xylulose -> ADP + H+ + D-Xylulose 5-phosphate  (cytosol)
   Genes: WP_013773296.1

Genes: WP_099046192.1, WP_048665682.1, murQ, WP_013773867.1, WP_048589680.1, hprK, WP_048589640.1, WP_048589676.1, WP_013773987.1, rihA, WP_013774563.1, WP_013774378.1, pfkB, WP_013773330.1, WP_048589670.1, WP_048589709.1, WP_013774022.1, WP_048589764.1, WP_048590024.1, WP_013773424.1, WP_048589619.1, WP_013774233.1, WP_048589593.1, WP_048590013.1, WP_099046203.1, WP_013773369.1, WP_013774557.1, WP_013774414.1, WP_013774331.1, WP_048589941.1, WP_048589877.1, pflA, WP_013773289.1, pfkA, WP_013774382.1, WP_048589753.1, WP_013774252.1, WP_048589588.1, WP_013773633.1, WP_048589894.1, WP_048589893.1, WP_048589980.1, WP_013773290.1, WP_013773514.1, WP_013773729.1, WP_048589686.1, WP_048593176.1, WP_013773296.1

Subsystem: Alternate Carbon Metabolism